# Biosynthesis of various plant secondary metabolites - Komagataeibacter xylinus
KEGG pathway gxl00999
Organism: Komagataeibacter xylinus (Prokaryotes > Bacteria > Alphaproteobacteria > Komagataeibacter)
The steps and any description are KEGG's general ones. This genome's genes are matched to them by orthology.
Class: Metabolism > Biosynthesis of other secondary metabolites

## Reactions
L-Methionine => S-Adenosyl-L-methionine. Orthophosphate + Diphosphate + S-Adenosyl-L-methionine <=> ATP + L-Methionine + H2O (R00177, EC 2.5.1.6). Catalysed by S-adenosylmethionine synthetase: H845_3144.
cis-beta-D-Glucosyl-2-hydroxycinnamate => cis-2-Hydroxycinnamate. cis-beta-D-Glucosyl-2-hydroxycinnamate + H2O <=> cis-2-Hydroxycinnamate + D-Glucose (R04998, EC 3.2.1.21). Catalysed by beta-glucosidase: H845_455, H845_319.
3-Dehydroshikimate => 3,5-Dehydroshikimate. 3-Dehydroshikimate + NADP+ <=> 3,5-Dehydroshikimate + NADPH + H+ (R12885, EC 1.1.1.25). Catalysed by shikimate dehydrogenase: H845_884.
